Organism: Carica papaya
Source: MapMan bin assignment (PLAZA 5.0)

Genes assigned to this bin (1):
- Cpa.g.c29644

MapMan bin: Chromatin organisation > DNA methylation > RNA-directed DNA methylation (RdDM) pathway > methyl-DNA-binding factor (SUVH2/9)
Identifier: 12.5.1.1
Parent bin: Chromatin organisation > DNA methylation > RNA-directed DNA methylation (RdDM) pathway
